Organism: Collinsella aerofaciens ATCC 25986. Proteins placed by automatic annotation (unreviewed entries).

Other members. Genes: efp (GXM19_02305, A4E6P5)

Pathway: polypeptide chain elongation (protein biosynthesis) in Collinsella aerofaciens ATCC 25986.
